Neuroactive ligand-receptor interaction - Littorina saxatilis
KEGG pathway lsax04080
Organism: Littorina saxatilis (Eukaryotes > Animals > other Protostomes > Mollusks)
The steps and any description are KEGG's general ones. This genome's genes are matched to them by orthology.
Only part of this genome's gene assignments is listed here.
Class: Environmental Information Processing > Signaling molecules and interaction

Interactions and regulation (reference wiring, genes placed by orthology)
* Key: -> activation, -| inhibition, => induced expression, =| repressed expression, --- binding, -+- dissociation, ..> indirect effect, -/- lost interaction, ... state change.
* Acetylcholine -> 138963986 [CHRM4] group (138963986 [CHRM4], 138966156 [CHRM5], 138956869 [CHRMN], 138977196 [CHRMN])
* L-Adrenaline/L-Noradrenaline -> 138981719 [ADRA1B]/138952434 [ADRB1]/138959565 [ADRB3]
* Dopamine -> 138956187 [DRD1] group (138956187 [DRD1], 138954371 [DRD2], 138973202 [DRD2], 138979211 [DRD3], 138982094 [DRD1N])
* 138981728 [AVP] -> 138956036 [AVPR2]
* Calcitonin -> 138956745 [CALCRL]
* 138959778 [LYPD6B] -> 138948018 [CHRNA1] group (138948018 [CHRNA1], 138959519 [CHRNA2], 138977803 [CHRNA5], 138953652 [CHRNA6], 138965845 [CHRNA6], 138977804 [CHRNA6], 138976431 [CHRNA9], 138959762 [CHRNB1], 138968661 [CHRND])
* N-Acetylaspartylglutamate -> 138963064 [GRIN1]/138965951 [GRIN3A]
* 4-Aminobutanoate -> 138968023 [GABRB]
* Acetylcholine -> 138948018 [CHRNA1] group
* Serotonin -> 138971978 [HTR1]/138983007 [HTR4]/138979122 [HTR6]
* Histamine -> 138970363 [HRH1]
* ATP/UTP/ADP -> 138975820 [P2RX5]
* L-Glutamate -> 138969531 [GRIA1] group (138969531 [GRIA1], 138969535 [GRIA2], 138968051 [GRIA3], 138963064 [GRIN1], 138965951 [GRIN3A])
* L-Aspartate -> 138969531 [GRIA1] group
* L-Cysteate -> 138969531 [GRIA1] group
* L-Homocysteic acid -> 138969531 [GRIA1] group
* 138952370 [GPHA2]/138952938 [GPHB5] -> 138953239 [TSHR]
* Melatonin -> 138958844 [MTNR1A]
* Glycine -> 138968969 [GLRA1]/138969696 [GLRA3]
* beta-Alanine -> 138968969 [GLRA1]/138969696 [GLRA3]
* Taurine -> 138968969 [GLRA1]/138969696 [GLRA3]
* Bombesin -> 138961070 [BRS3]
* Prostaglandin E2 -> 138966566 [PTGER4]
* Sphingosine 1-phosphate/Sphinganine 1-phosphate -> 138946042 [S1PR5]
* Porphyrin -> 138962535 [TSPO]
* L-Glutamate/L-Aspartate/L-Cysteate -> 138962554 [GRM1]/138965648 [GRM3]
* Adenosine -> 138977139 [ADORA1]/138952344 [ADORA2A]/138977140 [ADORA2A]
* 4-Aminobutanoate -> 138948906 [GABBR]/138961175 [GABBR]
* Progesterone -> 138969373 [PGRMC1_2]
* Progesterone -> 138969373 [PGRMC1_2]

Genes
* 138978609: chymotrypsin-like serine proteinase [K01312; EC 3.4.21.4]
* 138979663: chymotrypsin-like serine proteinase [K01312; EC 3.4.21.4]
* 138963986: muscarinic acetylcholine receptor M4 [K04132]
* 138966156: muscarinic acetylcholine receptor M5 [K04133]
* 138956869: D(1)-like dopamine receptor [K04134]
* 138977196: histamine H2 receptor-like [K04134]
* 138981719: adrenergic receptor alpha-1B [K04136]
* 138952434: adrenergic receptor beta-1 [K04141]
* 138959565: adenosine receptor A2b-like [K04143]
* 138956187: dopamine receptor 1-like [K04144]
* 138954371: D(2) dopamine receptor A-like [K04145]
* 138973202: dopamine D2-like receptor [K04145]
* 138979211: dopamine receptor D3 [K04146]
* 138982094: dopamine receptor 2-like [K04148]
* 138970363: histamine receptor H1 [K04149]
* 138971978: cholecystokinin receptor type A-like [K04153]
* 138983007: 5-hydroxytryptamine receptor 4 [K04160]
* 138979122: 5-hydroxytryptamine receptor 6 [K04162]
* 138961070: neuropeptide CCHamide-1 receptor-like [K04170]
* 138955963: QRFP-like peptide receptor [K04194]
* 138980698: cholecystokinin B receptor [K04195]
* 138961454: melanocortin 4 receptor [K04202]
* 138983141: somatostatin receptor 2 [K04218]
* 138979539: somatostatin receptor 4 [K04220]
* 138956036: arginine vasopressin receptor 2 [K04228]
* 138965976: orexin receptor type 2-like [K04239]
* 138967049: orexin/Hypocretin receptor type 1-like [K04239]
* 138956176: neuropeptide FF receptor 1 [K04240]
* 138953239: thyrotropin receptor [K04249]
* 138966566: prostaglandin E2 receptor EP2 subtype-like [K04261]
* 138977139: adenosine receptor A1 [K04265]
* 138952344: adenosine receptor A2b-like [K04266]
* 138977140: adenosine receptor A2b-like [K04266]
* 138945828: gonadotropin-releasing hormone receptor-like [K04280]
* 138958233: gonadotropin-releasing hormone II receptor-like [K04280]
* 138972669: thyrotropin-releasing hormone receptor [K04282]
* 138958844: melatonin receptor type 1B-like [K04285]
* 138946042: sphingosine 1-phosphate receptor 5 [K04295]
* 138956745: calcitonin receptor-like [K04577]
* 138982599: corticotropin releasing hormone receptor 1 [K04578]
* 138981263: secretin receptor-like [K04585]
* 138962554: metabotropic glutamate receptor 1 [K04603]
* 138965648: metabotropic glutamate receptor 3 [K04606]
* 138948906: gamma-aminobutyric acid type B receptor subunit 1-like [K04615]
* 138961175: gamma-aminobutyric acid type B receptor subunit 1-like [K04615]
* 138948018: nicotinic acetylcholine receptor alpha-1 [K04803]
* 138959519: nicotinic acetylcholine receptor alpha-2 [K04804]
* 138977803: nicotinic acetylcholine receptor alpha-5 [K04807]
* 138953652: neuronal acetylcholine receptor subunit alpha-6-like [K04808]
* 138965845: neuronal acetylcholine receptor subunit alpha-10-like [K04808]
* 138977804: neuronal acetylcholine receptor subunit alpha-6-like [K04808]
* 138976431: nicotinic acetylcholine receptor alpha-9 [K04810]
* 138959762: nicotinic acetylcholine receptor beta-1 [K04812]
* 138968661: nicotinic acetylcholine receptor delta [K04816]
* 138968023: gamma-aminobutyric acid receptor subunit beta [K05181]
* 138968969: glycine receptor alpha-1 [K05193]
* 138969696: glycine receptor alpha-3 [K05195]
* 138969531: glutamate receptor 1 [K05197]
* 138969535: glutamate receptor 2 [K05198]
* 138968051: glutamate receptor 2-like [K05199]
* 138963064: glutamate receptor ionotropic, NMDA 1 [K05208]
* 138965951: glutamate receptor ionotropic, NMDA 3A [K05213]
* 138975820: P2X purinoceptor 4-like [K05219]
* 138947087: neuropeptide Y [K05232]
* 138981728: arginine vasopressin [K05242]
* 138959298: motilin receptor [K05266]
* 138962535: translocator protein [K05770]
* 138981769: KISS1 receptor [K08374]
* 138960401: cardioacceleratory peptide receptor-like [K08376]
* 138969373: membrane-associated progesterone receptor component [K17278]
* 138959778: Ly-6/uPAR domain-containing protein 6B [K25368]
* 138952370: glycoprotein hormone alpha-2 [K25483]
* 138952938: glycoprotein hormone beta-5 [K25484]
* 138971471: opioid growth factor receptor [K27951]
